Glycolysis in Promicromonospora citrea

Class: Carbohydrate degradation. Proteins placed by automatic annotation (unreviewed entries).

Sub-pathway: D-glyceraldehyde 3-phosphate and glycerone phosphate from D-glucose
Step 2 of 4: glucose-6-phosphate isomerase (EC 5.3.1.9). Genes: pgi (GCM10010102_15350, A0A8H9GI43)
  alpha-D-glucose 6-phosphate = beta-D-fructose 6-phosphate [RHEA:11816]
Step 3 of 4: diphosphate--fructose-6-phosphate 1-phosphotransferase (EC 2.7.1.90). Genes: pfp (GCM10010102_36280, A0A8H9GMN8)
  beta-D-fructose 6-phosphate + diphosphate = beta-D-fructose 1,6-bisphosphate + phosphate + H(+) [RHEA:13613]
Step 4 of 4: fructose-bisphosphate aldolase (EC 4.1.2.13). Genes: GCM10010102_02130 (A0A8H9GCP9)
  beta-D-fructose 1,6-bisphosphate = D-glyceraldehyde 3-phosphate + dihydroxyacetone phosphate [RHEA:14729]

Sub-pathway: D-glyceraldehyde 3-phosphate from glycerone phosphate
Step 1 of 1: triose-phosphate isomerase (EC 5.3.1.1). Genes: tpiA (GCM10010102_40170, A0A8H9GMY7)
  D-glyceraldehyde 3-phosphate = dihydroxyacetone phosphate [RHEA:18585]

Sub-pathway: pyruvate from D-glyceraldehyde 3-phosphate
Step 2 of 5: phosphoglycerate kinase (EC 2.7.2.3). Genes: pgk (GCM10010102_40180, A0A8H9GN65)
  (2R)-3-phosphoglycerate + ATP = (2R)-3-phospho-glyceroyl phosphate + ADP [RHEA:14801]
Step 3 of 5: phosphoglycerate mutase (2,3-diphosphoglycerate-dependent) (EC 5.4.2.11); phosphoglycerate mutase (2,3-diphosphoglycerate-independent) (EC 5.4.2.12). Genes: gpmA (GCM10010102_13470, A0A8H9L392)
  (2R)-2-phosphoglycerate = (2R)-3-phosphoglycerate [RHEA:15901]
Step 4 of 5: phosphopyruvate hydratase (EC 4.2.1.11). Genes: eno (GCM10010102_28240, A0A8H9GJG9)
  (2R)-2-phosphoglycerate = phosphoenolpyruvate + H2O [RHEA:10164]
Step 5 of 5: pyruvate kinase (EC 2.7.1.40). Genes: GCM10010102_38000 (A0A8H9GNZ3)
  pyruvate + ATP = phosphoenolpyruvate + ADP + H(+) [RHEA:18157]
